A KEGG organism pathway
Organism: Streptomyces rectiverticillatus (Prokaryotes > Bacteria > Actinomycetota > Streptomyces)
Genes are placed on KEGG's reference pathway by orthology. The organism may not use every step.

Reaction sequence 1
(1) D-Glyceraldehyde 3-phosphate + Pyruvate <=> 1-Deoxy-D-xylulose 5-phosphate. Pyruvate + D-Glyceraldehyde 3-phosphate <=> 1-Deoxy-D-xylulose 5-phosphate + CO2 (R05636, EC 2.2.1.7). Catalysed by 1-deoxy-D-xylulose-5-phosphate synthase: dxs (FGW37_25260), dxs (FGW37_27105).
(2) 1-Deoxy-D-xylulose 5-phosphate => 2-C-Methyl-D-erythritol 4-phosphate. 2-C-Methyl-D-erythritol 4-phosphate + NADP+ <=> 1-Deoxy-D-xylulose 5-phosphate + NADPH + H+ (R05688, EC 1.1.1.267). Catalysed by 1-deoxy-D-xylulose-5-phosphate reductoisomerase: FGW37_23945.
(3) 2-C-Methyl-D-erythritol 4-phosphate => 4-(Cytidine 5'-diphospho)-2-C-methyl-D-erythritol. 2-C-Methyl-D-erythritol 4-phosphate + CTP <=> 4-(Cytidine 5'-diphospho)-2-C-methyl-D-erythritol + Diphosphate (R05633, EC 2.7.7.60). Catalysed by 2-C-methyl-D-erythritol 4-phosphate cytidylyltransferase: FGW37_19140.
(4) 4-(Cytidine 5'-diphospho)-2-C-methyl-D-erythritol => 2-Phospho-4-(cytidine 5'-diphospho)-2-C-methyl-D-erythritol. 4-(Cytidine 5'-diphospho)-2-C-methyl-D-erythritol + ATP <=> 2-Phospho-4-(cytidine 5'-diphospho)-2-C-methyl-D-erythritol + ADP (R05634, EC 2.7.1.148). Catalysed by 4-diphosphocytidyl-2-C-methyl-D-erythritol kinase: FGW37_13175.
(5) 2-Phospho-4-(cytidine 5'-diphospho)-2-C-methyl-D-erythritol => 2-C-Methyl-D-erythritol 2,4-cyclodiphosphate. 2-Phospho-4-(cytidine 5'-diphospho)-2-C-methyl-D-erythritol <=> 2-C-Methyl-D-erythritol 2,4-cyclodiphosphate + CMP (R05637, EC 4.6.1.12). Catalysed by 2-C-methyl-D-erythritol 2,4-cyclodiphosphate synthase: FGW37_19145.
(6) 2-C-Methyl-D-erythritol 2,4-cyclodiphosphate => 1-Hydroxy-2-methyl-2-butenyl 4-diphosphate. 2-C-Methyl-D-erythritol 2,4-cyclodiphosphate + 2 Reduced ferredoxin <=> 1-Hydroxy-2-methyl-2-butenyl 4-diphosphate + H2O + 2 Oxidized ferredoxin (R08689, EC 1.17.7.1). Catalysed by (E)-4-hydroxy-3-methylbut-2-enyl-diphosphate synthase: ispG (FGW37_23955), ispG (FGW37_27100). Alternatively: 1-Hydroxy-2-methyl-2-butenyl 4-diphosphate + H2O + Oxidized flavodoxin <=> 2-C-Methyl-D-erythritol 2,4-cyclodiphosphate + Reduced flavodoxin (R10859, EC 1.17.7.3). Catalysed by (E)-4-hydroxy-3-methylbut-2-enyl-diphosphate synthase: ispG.
(7) 1-Hydroxy-2-methyl-2-butenyl 4-diphosphate => Isopentenyl diphosphate. 1-Hydroxy-2-methyl-2-butenyl 4-diphosphate + 2 Reduced ferredoxin + 2 H+ <=> Isopentenyl diphosphate + 2 Oxidized ferredoxin + H2O (R05884, EC 1.17.7.4). Catalysed by 4-hydroxy-3-methylbut-2-en-1-yl diphosphate reductase: FGW37_21130.
(8) Isopentenyl diphosphate <=> Dimethylallyl diphosphate (R01123, EC 5.3.3.2). Catalysed by isopentenyl-diphosphate Delta-isomerase: FGW37_27015.

Reaction sequence 2
(1) Dimethylallyl diphosphate + Isopentenyl diphosphate => Geranyl diphosphate. Dimethylallyl diphosphate + Isopentenyl diphosphate <=> Diphosphate + Geranyl diphosphate (R01658, EC 2.5.1.1). Catalysed by geranylgeranyl diphosphate synthase, type I: FGW37_03145, FGW37_03790, FGW37_11390, FGW37_27080, FGW37_29990.
(2) Geranyl diphosphate + Isopentenyl diphosphate => trans,trans-Farnesyl diphosphate. Geranyl diphosphate + Isopentenyl diphosphate <=> Diphosphate + trans,trans-Farnesyl diphosphate (R02003, EC 2.5.1.10). Catalysed by geranylgeranyl diphosphate synthase, type I: FGW37_03145, FGW37_03790, FGW37_11390, FGW37_27080, FGW37_29990.
(3) trans,trans-Farnesyl diphosphate + Isopentenyl diphosphate => Geranylgeranyl diphosphate. trans,trans-Farnesyl diphosphate + Isopentenyl diphosphate <=> Diphosphate + Geranylgeranyl diphosphate (R02061, EC 2.5.1.29). Catalysed by geranylgeranyl diphosphate synthase, type I: FGW37_03145, FGW37_03790, FGW37_11390, FGW37_27080, FGW37_29990.

Further reactions
* Acetyl-CoA <=> Acetoacetyl-CoA. 2 Acetyl-CoA <=> CoA + Acetoacetyl-CoA (R00238, EC 2.3.1.9). Catalysed by acetyl-CoA C-acetyltransferase: FGW37_03515, FGW37_12850, FGW37_22715, FGW37_26955.
* trans-Anhydromevalonate 5-phosphate => Isopentenyl phosphate. trans-Anhydromevalonate 5-phosphate <=> Isopentenyl phosphate + CO2 (R12895, EC 4.1.1.126). Catalysed by flavin prenyltransferase: FGW37_14735.
* Geranyl diphosphate + Isopentenyl diphosphate => 2-cis,6-trans-Farnesyl diphosphate. Geranyl diphosphate + Isopentenyl diphosphate <=> 2-cis,6-trans-Farnesyl diphosphate + Diphosphate (R08528, EC 2.5.1.68). Catalysed by short-chain Z-isoprenyl diphosphate synthase: FGW37_20995.
* 1-Hydroxy-2-methyl-2-butenyl 4-diphosphate => Dimethylallyl diphosphate. Dimethylallyl diphosphate + 2 Oxidized ferredoxin + H2O <=> 1-Hydroxy-2-methyl-2-butenyl 4-diphosphate + 2 Reduced ferredoxin + 2 H+ (R08210, EC 1.17.7.4). Catalysed by 4-hydroxy-3-methylbut-2-en-1-yl diphosphate reductase: FGW37_21130.
* trans,trans-Farnesyl diphosphate => di-trans,poly-cis-Undecaprenyl diphosphate. trans,trans-Farnesyl diphosphate + 8 Isopentenyl diphosphate <=> di-trans,poly-cis-Undecaprenyl diphosphate + 8 Diphosphate (R06447, EC 2.5.1.31). Catalysed by undecaprenyl diphosphate synthase: FGW37_10525.

The pathway described above: Terpenoid backbone biosynthesis - Streptomyces rectiverticillatus
KEGG pathway srk00900
Class: Metabolism > Metabolism of terpenoids and polyketides

Terpenoids, also known as isoprenoids, are a large class of natural products consisting of isoprene (C5) units. There are two biosynthetic pathways, the mevalonate pathway and the non-mevalonate pathway or the MEP/DOXP pathway, for the terpenoid building blocks: isopentenyl diphosphate (IPP) and dimethylallyl diphosphate (DMAPP). The action of prenyltransferases then generates higher-order building blocks: geranyl diphosphate (GPP), farsenyl diphosphate (FPP), and geranylgeranyl diphosphate (GGPP), which are the precursors of monoterpenoids (C10), sesquiterpenoids (C15), and diterpenoids (C20), respectively. Condensation of these building blocks gives rise to the precursors of sterols (C30) and carotenoids (C40). The MEP/DOXP pathway is absent in higher animals and fungi, but in green plants the MEP/DOXP and mevalonate pathways co-exist in separate cellular compartments. The MEP/DOXP pathway, operating in the plastids, is responsible for the formation of essential oil monoterpenes and linalyl acetate, some sesquiterpenes, diterpenes, and carotenoids and phytol. The mevalonate pathway, operating in the cytosol, gives rise to triterpenes, sterols, and most sesquiterpenes.

Modules complete in this genome
* C10-C20 isoprenoid biosynthesis, bacteria (M00364)
* C10-C20 isoprenoid biosynthesis, archaea (M00365)
* C5 isoprenoid biosynthesis, non-mevalonate pathway (M00096)
